Organism: Octadecabacter antarcticus 307. Proteins placed by automatic annotation (unreviewed entries).

Sub-pathway: heme A from heme O
Step 1 of 1: heme a synthase (EC 1.17.99.9). Genes: ctaA (OAN307_c26140, M9RCQ9)
  Fe(II)-heme o + 2 A + H2O = Fe(II)-heme a + 2 AH2 [RHEA:63388]

Pathway: heme A biosynthesis (porphyrin-containing compound metabolism) in Octadecabacter antarcticus 307.
